Glycerophospholipid metabolism in Thermovibrio ammonificans HB-1

Class: Membrane lipid metabolism. Proteins placed by automatic annotation (unreviewed entries).

Member: glycerol-3-phosphate dehydrogenase [NAD(P)(+)] (EC 1.1.1.94); glycerol-3-phosphate dehydrogenase (NAD(+)) (EC 1.1.1.8). Genes: gpsA (Theam_0686, E8T670)
  sn-glycerol 3-phosphate + NAD(+) = dihydroxyacetone phosphate + NADH + H(+) [RHEA:11092]
  sn-glycerol 3-phosphate + NADP(+) = dihydroxyacetone phosphate + NADPH + H(+) [RHEA:11096]
